DNA replication in Mycoplana azooxidifex

Class: Genetic information processing. Proteins placed by automatic annotation (unreviewed entries).

Member: ribonucleoside-diphosphate reductase (EC 1.17.4.1). Genes: GGQ64_005083 (A0A7W6DAV7), GGQ64_005082 (A0A7W6DBW4)
  a 2'-deoxyribonucleoside 5'-diphosphate + [thioredoxin]-disulfide + H2O = a ribonucleoside 5'-diphosphate + [thioredoxin]-dithiol [RHEA:23252]
